A KEGG organism pathway
Organism: Arvicanthis niloticus (African grass rat) (Eukaryotes > Animals > Mammals > Rodents)
Projected from a reference pathway through KEGG orthologs, so not all of it need apply to this organism.

Reaction sequence 1:
Step 1: Tetrahydrofolate <=> 5,10-Methylenetetrahydrofolate. 5,10-Methylenetetrahydrofolate + Glycine + H2O <=> Tetrahydrofolate + L-Serine (R00945, EC 2.1.2.1). Catalysed by glycine hydroxymethyltransferase: Shmt2 (117696357), Shmt1 (117710463), Shmt2 (143436312).
Step 2: 5,10-Methylenetetrahydrofolate <=> 5,10-Methenyltetrahydrofolate. 5,10-Methylenetetrahydrofolate + NADP+ <=> 5,10-Methenyltetrahydrofolate + NADPH (R01220, EC 1.5.1.5). Catalysed by methylenetetrahydrofolate dehydrogenase (NADP+) / methenyltetrahydrofolate cyclohydrolase / formyltetrahydrofolate synthetase: Mthfd1 (117697507), Mthfd1 (143437083). Alternatively: 5,10-Methylenetetrahydrofolate + NAD+ <=> 5,10-Methenyltetrahydrofolate + NADH (R01218, EC 1.5.1.15). Catalysed by methylenetetrahydrofolate dehydrogenase(NAD+) / 5,10-methenyltetrahydrofolate cyclohydrolase: Mthfd2l (117713165), Mthfd2 (117715560).
Step 3: 5,10-Methenyltetrahydrofolate <=> 10-Formyltetrahydrofolate. 5,10-Methenyltetrahydrofolate + H2O <=> 10-Formyltetrahydrofolate + H+ (R01655, EC 3.5.4.9). Catalysed by methylenetetrahydrofolate dehydrogenase (NADP+) / methenyltetrahydrofolate cyclohydrolase / formyltetrahydrofolate synthetase: Mthfd1; methylenetetrahydrofolate dehydrogenase(NAD+) / 5,10-methenyltetrahydrofolate cyclohydrolase: Mthfd2l, Mthfd2.
Step 4: 10-Formyltetrahydrofolate <=> Tetrahydrofolate. Tetrahydrofolate + Formate + ATP <=> ADP + Orthophosphate + 10-Formyltetrahydrofolate (R00943, EC 6.3.4.3). Catalysed by methylenetetrahydrofolate dehydrogenase (NADP+) / methenyltetrahydrofolate cyclohydrolase / formyltetrahydrofolate synthetase: Mthfd1; monofunctional C1-tetrahydrofolate synthase, mitochondrial: Mthfd1l (117700238), Mthfd1l (143440116).

Reaction sequence 2:
Step 1: L-Methionine => S-Adenosyl-L-methionine. Orthophosphate + Diphosphate + S-Adenosyl-L-methionine <=> ATP + L-Methionine + H2O (R00177, EC 2.5.1.6). Catalysed by S-adenosylmethionine synthetase: Mat1a (117706014), Mat2b (117711318), Mat2a (117714831).
Step 2: S-Adenosyl-L-methionine => S-Adenosyl-L-homocysteine. S-Adenosyl-L-methionine + DNA cytosine <=> S-Adenosyl-L-homocysteine + 5-Methylcytosine in DNA (R04858, EC 2.1.1.37). Catalysed by DNA (cytosine-5)-methyltransferase 1: 117700787, 117700788, Dnmt1 (117714032), 143440583; DNA (cytosine-5)-methyltransferase 3: 117703248, Dnmt3b (117704277), Dnmt3a (117716805).
Step 3: S-Adenosyl-L-homocysteine => L-Homocysteine. S-Adenosyl-L-homocysteine + H2O <=> Adenosine + L-Homocysteine (R00192, EC 3.13.2.1). Catalysed by adenosylhomocysteinase: Ahcy (117703716), Ahcyl1 (117706690), Ahcyl2 (117720521).
Step 4: L-Serine + L-Homocysteine => L-Cystathionine. L-Serine + L-Homocysteine <=> L-Cystathionine + H2O (R01290, EC 4.2.1.22). Catalysed by cystathionine beta-synthase: Cbs (117724422).

Reaction sequence 3:
Step 1: Choline => Betaine aldehyde. Choline + Acceptor <=> Betaine aldehyde + Reduced acceptor (R01025, EC 1.1.99.1). Catalysed by choline dehydrogenase: Chdh (117705042).
Step 2: Betaine aldehyde => Betaine. Betaine aldehyde + NAD+ + H2O <=> Betaine + NADH + 2 H+ (R02565, EC 1.2.1.8). Catalysed by aldehyde dehydrogenase family 7 member A1: Aldh7a1 (117719754). Alternatively: Betaine aldehyde + NADP+ + H2O <=> Betaine + NADPH + 2 H+ (R02566, EC 1.2.1.8). Catalysed by aldehyde dehydrogenase family 7 member A1: Aldh7a1.

Reaction sequence 4:
Step 1: Betaine => N,N-Dimethylglycine. Betaine + L-Homocysteine <=> N,N-Dimethylglycine + L-Methionine (R02821, EC 2.1.1.5). Catalysed by betaine-homocysteine S-methyltransferase: Bhmt (117700497), 117717310, Bhmt (143440394).
Step 2: N,N-Dimethylglycine => Sarcosine. N,N-Dimethylglycine + Tetrahydrofolate + Electron-transferring flavoprotein <=> Sarcosine + 5,10-Methylenetetrahydrofolate + Reduced electron-transferring flavoprotein (R01565, EC 1.5.8.4). Catalysed by dimethylglycine dehydrogenase: Dmgdh (117700509), Dmgdh (143440395).
Step 3: Sarcosine => Glycine. Sarcosine + Tetrahydrofolate + Electron-transferring flavoprotein <=> Glycine + 5,10-Methylenetetrahydrofolate + Reduced electron-transferring flavoprotein (R00611, EC 1.5.8.3). Catalysed by sarcosine dehydrogenase: Sardh (117704184).

Further reactions:
L-Cystathionine => L-Cysteine. L-Cystathionine + H2O <=> L-Cysteine + Ammonia + 2-Oxobutanoate (R01001, EC 4.4.1.1). Catalysed by cystathionine gamma-lyase: Cth (117707093).
5-Methyltetrahydrofolate <=> Tetrahydrofolate. 5-Methyltetrahydrofolate + L-Homocysteine <=> Tetrahydrofolate + L-Methionine (R00946, EC 2.1.1.13). Catalysed by 5-methyltetrahydrofolate--homocysteine methyltransferase: Mtr (117714145).
Tetrahydrofolate <=> 5,10-Methylenetetrahydrofolate. [Protein]-S8-aminomethyldihydrolipoyllysine + Tetrahydrofolate <=> Dihydrolipoylprotein + 5,10-Methylenetetrahydrofolate + Ammonia (R04125, EC 2.1.2.10). Catalysed by glycine cleavage system T protein (aminomethyltransferase): Amt (117693462).
5,10-Methylenetetrahydrofolate => 5-Methyltetrahydrofolate. 5-Methyltetrahydrofolate + NADP+ <=> 5,10-Methylenetetrahydrofolate + NADPH + H+ (R01224, EC 1.5.1.53). Catalysed by methylenetetrahydrofolate reductase (NADPH): Mthfr (117708999).
5,10-Methylenetetrahydrofolate <=> Dihydrofolate. dUMP + 5,10-Methylenetetrahydrofolate <=> Dihydrofolate + dTMP (R02101, EC 2.1.1.45). Catalysed by thymidylate synthase: Tyms (117693728).
Dihydrofolate <=> Tetrahydrofolate. Tetrahydrofolate + NAD+ <=> Dihydrofolate + NADH + H+ (R00936, EC 1.5.1.3). Catalysed by dihydrofolate reductase: Dhfr (143440384).
Dihydrofolate <=> Tetrahydrofolate. Tetrahydrofolate + NADP+ <=> Dihydrofolate + NADPH + H+ (R00939, EC 1.5.1.3). Catalysed by dihydrofolate reductase: Dhfr.
5,10-Methenyltetrahydrofolate => Folinic acid. Folinic acid <=> 5,10-Methenyltetrahydrofolate + H2O (R02300, EC 2.1.2.10). Catalysed by glycine cleavage system T protein (aminomethyltransferase): Amt.
Folinic acid => 5,10-Methenyltetrahydrofolate. ATP + Folinic acid + H+ <=> ADP + Orthophosphate + 5,10-Methenyltetrahydrofolate (R02301, EC 6.3.3.2). Catalysed by 5-formyltetrahydrofolate cyclo-ligase: Mthfs (117693445).
5,10-Methenyltetrahydrofolate <=> 5-Formiminotetrahydrofolate. 5-Formiminotetrahydrofolate + H+ <=> 5,10-Methenyltetrahydrofolate + Ammonia (R02302, EC 4.3.1.4). Catalysed by glutamate formiminotransferase / formiminotetrahydrofolate cyclodeaminase: Ftcd (117724765).
5-Formiminotetrahydrofolate <=> Tetrahydrofolate. 5-Formiminotetrahydrofolate + L-Glutamate <=> Tetrahydrofolate + N-Formimino-L-glutamate (R02287, EC 2.1.2.5). Catalysed by glutamate formiminotransferase / formiminotetrahydrofolate cyclodeaminase: Ftcd.
5,10-Methenyltetrahydrofolate => Tetrahydrofolate. 5'-Phosphoribosylglycinamide + 5,10-Methenyltetrahydrofolate + H2O <=> 5'-Phosphoribosyl-N-formylglycinamide + Tetrahydrofolate (R04326, EC 2.1.2.2). Catalysed by phosphoribosylamine--glycine ligase / phosphoribosylglycinamide formyltransferase / phosphoribosylformylglycinamidine cyclo-ligase: Gart (117717807).
Folinic acid => Tetrahydrofolate. Folinic acid + L-Glutamate <=> Tetrahydrofolate + N-Formyl-L-glutamate (R03189, EC 2.1.2.5). Catalysed by glutamate formiminotransferase / formiminotetrahydrofolate cyclodeaminase: Ftcd.
10-Formyltetrahydrofolate => Tetrahydrofolate. 10-Formyltetrahydrofolate + NADP+ + H2O <=> Tetrahydrofolate + CO2 + NADPH + H+ (R00941, EC 1.5.1.6). Catalysed by formyltetrahydrofolate dehydrogenase: Aldh1l1 (117715439), Aldh1l2 (143435972).
10-Formyltetrahydrofolate <=> Tetrahydrofolate. 10-Formyltetrahydrofolate + 5'-Phosphoribosylglycinamide <=> Tetrahydrofolate + 5'-Phosphoribosyl-N-formylglycinamide (R04325, EC 2.1.2.2). Catalysed by phosphoribosylamine--glycine ligase / phosphoribosylglycinamide formyltransferase / phosphoribosylformylglycinamidine cyclo-ligase: Gart.
10-Formyltetrahydrofolate <=> Tetrahydrofolate. 10-Formyltetrahydrofolate + 1-(5'-Phosphoribosyl)-5-amino-4-imidazolecarboxamide <=> Tetrahydrofolate + 1-(5'-Phosphoribosyl)-5-formamido-4-imidazolecarboxamide (R04560, EC 2.1.2.3). Catalysed by phosphoribosylaminoimidazolecarboxamide formyltransferase / IMP cyclohydrolase: Atic (117705768).
Glycine + S-Adenosyl-L-methionine => Sarcosine + S-Adenosyl-L-homocysteine. S-Adenosyl-L-methionine + Glycine <=> S-Adenosyl-L-homocysteine + Sarcosine (R00367, EC 2.1.1.20). Catalysed by glycine N-methyltransferase: Gnmt (117722363).
L-Homocysteine => L-Methionine. S-Methyl-L-methionine + L-Homocysteine <=> 2 L-Methionine (R11063, EC 2.1.1.10). Catalysed by homocysteine S-methyltransferase: Bhmt2 (117700526), Bhmt2 (143440397).
Folate => Tetrahydrofolate. Tetrahydrofolate + 2 NAD+ <=> Folate + 2 NADH + 2 H+ (R00937, EC 1.5.1.3). Catalysed by dihydrofolate reductase: Dhfr.
Folate => Tetrahydrofolate. Tetrahydrofolate + 2 NADP+ <=> Folate + 2 NADPH + 2 H+ (R00940, EC 1.5.1.3). Catalysed by dihydrofolate reductase: Dhfr.
Folate <=> Dihydrofolate. Dihydrofolate + NAD+ <=> Folate + NADH + H+ (R02235, EC 1.5.1.3). Catalysed by dihydrofolate reductase: Dhfr.
Folate <=> Dihydrofolate. Dihydrofolate + NADP+ <=> Folate + NADPH + H+ (R02236, EC 1.5.1.3). Catalysed by dihydrofolate reductase: Dhfr.

Other genes on the map:
Gldc (117719482): glycine dehydrogenase (decarboxylating), mitochondrial [K00281; EC 1.4.4.2]
Dld (117716972): dihydrolipoyl dehydrogenase, mitochondrial [K00382; EC 1.8.1.4]
Gcsh (117722867): glycine cleavage system H protein, mitochondrial [K02437]

The pathway described above: One carbon pool by folate - Arvicanthis niloticus (African grass rat)
KEGG pathway anu00670
Class: Metabolism > Metabolism of cofactors and vitamins

Modules complete in this genome:
Methionine degradation (M00035)
C1-unit interconversion, eukaryotes (M00141)
Cysteine biosynthesis, homocysteine + serine => cysteine (M00338)
Betaine biosynthesis, choline => betaine (M00555)
Glycine cleavage system (M00621)
Betaine metabolism, animals, betaine => glycine (M00974)
